16S rRNA modification in Dyella thiooxydans ATSB10

Genome GCF_001641285.1 (Gammaproteobacteria); 12 of 16 orthologous groups present.

- RsmA, 16S rRNA A1518 and A1519 N6-dimethyltransferase RsmA/KsgA/DIM1 (COG0030; EC 2.1.1.182): ATSB10_RS11115 (WP_063672839.1, 266 aa)
  adenosine(1518)/adenosine(1519) in 16S rRNA + 4 S-adenosyl-L-methionine = N(6)-dimethyladenosine(1518)/N(6)-dimethyladenosine(1519) in 16S rRNA + 4 S-adenosyl-L-homocysteine + 4 H(+)
- RsmB, 16S rRNA C967 or C1407 C5-methylase, RsmB/RsmF family (COG0144; EC 2.1.1.176): ATSB10_RS13345 (WP_063673266.1, 435 aa)
  cytidine(967) in 16S rRNA + S-adenosyl-L-methionine = 5-methylcytidine(967) in 16S rRNA + S-adenosyl-L-homocysteine + H(+)
- RsmC, 16S rRNA G1207 or 23S rRNA G1835 methylase RsmC/RlmG (COG2813; EC 2.1.1.172;EC 2.1.1.174): ATSB10_RS06555 (WP_063671436.1, 354 aa)
  guanosine(1207) in 16S rRNA + S-adenosyl-L-methionine = N(2)-methylguanosine(1207) in 16S rRNA + S-adenosyl-L-homocysteine + H(+); guanosine(1835) in 23S rRNA + S-adenosyl-L-methionine = N(2)-methylguanosine(1835) in 23S rRNA + S-adenosyl-L-homocysteine + H(+)
- RsmD, 16S rRNA G966 N2-methylase RsmD (COG0742; EC 2.1.1.171): ATSB10_RS00405 (WP_063669917.1, 190 aa)
  guanosine(966) in 16S rRNA + S-adenosyl-L-methionine = N(2)-methylguanosine(966) in 16S rRNA + S-adenosyl-L-homocysteine + H(+)
- RsmE, 16S rRNA U1498 N3-methylase RsmE (COG1385; EC 2.1.1.193): ATSB10_RS10530 (WP_063672649.1, 244 aa)
  uridine(1498) in 16S rRNA + S-adenosyl-L-methionine = N(3)-methyluridine(1498) in 16S rRNA + S-adenosyl-L-homocysteine + H(+)
- RsmG, 16S rRNA G527 N7-methylase RsmG (COG0357; EC 2.1.1.170): ATSB10_RS14015 (WP_063673380.1, 218 aa)
  guanosine(527) in 16S rRNA + S-adenosyl-L-methionine = N(7)-methylguanosine(527) in 16S rRNA + S-adenosyl-L-homocysteine
- RmsH, 16S rRNA C1402 N4-methylase RsmH (COG0275; EC 2.1.1.199): ATSB10_RS11205 (WP_063674454.1, 311 aa)
  cytidine(1402) in 16S rRNA + S-adenosyl-L-methionine = N(4)-methylcytidine(1402) in 16S rRNA + S-adenosyl-L-homocysteine + H(+)
- RsmI, 16S rRNA C1402 (ribose-2'-O) methylase RsmI (COG0313; EC 2.1.1.198): ATSB10_RS11220 (WP_063672886.1, 275 aa)
  cytidine(1402) in 16S rRNA + S-adenosyl-L-methionine = 2'-O-methylcytidine(1402) in 16S rRNA + S-adenosyl-L-homocysteine + H(+)
- RimM, 16S rRNA maturation factor RimM (COG0806): ATSB10_RS08050 (WP_063671938.1, 171 aa)
- RsuA, 16S rRNA U516 or 23S rRNA U2605 pseudouridylate synthase RsuA (COG1187; EC 5.4.99.19): ATSB10_RS01135 (WP_063670042.1, 251 aa), ATSB10_RS03080 (WP_063670382.1, 465 aa), ATSB10_RS06550 (WP_063671434.1, 234 aa), ATSB10_RS15985 (WP_063673726.1, 178 aa), ATSB10_RS16080 (WP_063673743.1, 239 aa)
  uridine(516) in 16S rRNA = pseudouridine(516) in 16S rRNA
- YbeY, 16S rRNA maturation RNase YbeY (COG0319): ATSB10_RS10240 (WP_063672547.1, 154 aa)
- RlmE, 16S rRNA U1369 methylase RlmE/FtsJ (COG0293): ATSB10_RS03905 (WP_063670651.1, 216 aa)
Not found in this genome: IMP4 (COG2136), Nop10 (COG2260), Tsr3 (COG2042), GAR1 (COG3277)
